superpathway of geranylgeranyldiphosphate biosynthesis I (via mevalonate)

Organism: Brassica oleracea var. capitata
Source: Boleracea_capitataCyc enzyme list, placed on PMN pathways by enzyme name (computationally predicted pathway/genome database)

Reactions in order:
[trans, trans-farnesyl diphosphate biosynthesis]
1. prenyl diphosphate <=> 3-methylbut-3-en-1-yl diphosphate (EC 5.3.3.2; IPPISOM-RXN)
   enzyme: isopentenyl-diphosphate Delta-isomerase, encoded by Bol034402, Bol033107, Bol021491
2. prenyl diphosphate + 3-methylbut-3-en-1-yl diphosphate => geranyl diphosphate + diphosphate (EC 2.5.1.1; GPPSYN-RXN)
   enzyme: geranyl diphosphate synthase, encoded by Bol037851, Bol045796, Bol027375, Bol025714, Bol005099, Bol014868, Bol007930, Bol036967, Bol028967
3. geranyl diphosphate + 3-methylbut-3-en-1-yl diphosphate => (2E,6E)-farnesyl diphosphate + diphosphate (EC 2.5.1.10; FPPSYN-RXN)
   enzyme: farnesyl diphosphate synthase, encoded by Bol045796, Bol025714, Bol005099, Bol014868, Bol007930, Bol028967
   follows step 1
[geranylgeranyl diphosphate biosynthesis]
4. (2E,6E)-farnesyl diphosphate + 3-methylbut-3-en-1-yl diphosphate => geranylgeranyl diphosphate + diphosphate (EC 2.5.1.29; FARNESYLTRANSTRANSFERASE-RXN)
   enzyme: geranylgeranyl diphosphate synthase, encoded by Bol045796, Bol025714, Bol038277, Bol005099, Bol027478, Bol028967
[mevalonate pathway I]
5. 2 acetyl-CoA <=> acetoacetyl-CoA + coenzyme A (EC 2.3.1.16, 2.3.1.9; ACETYL-COA-ACETYLTRANSFER-RXN)
   enzyme: acetyl-CoA acetyltransferase, encoded by Bol018899, Bol032313, Bol033106, Bol043089
6. acetoacetyl-CoA + H2O + acetyl-CoA => H+ + coenzyme A + (S)-3-hydroxy-3-methylglutaryl-CoA (EC 2.3.3.10; HYDROXYMETHYLGLUTARYL-COA-SYNTHASE-RXN)
   enzyme: hydroxymethyl glutaryl-CoA synthase, encoded by Bol045227
7. 2 H+ + 2 NADPH + (S)-3-hydroxy-3-methylglutaryl-CoA <=> 2 NADP+ + coenzyme A + (R)-mevalonate (EC 1.1.1.34; 1.1.1.34-RXN)
   enzyme: hydroxymethylglutaryl-CoA reductase, encoded by Bol021858, Bol041403, Bol014698, Bol009309, Bol014824, Bol016515, Bol034997, Bol033051, Bol039236, Bol016010, Bol043302, Bol027126, Bol017698, Bol017681, Bol027626, Bol027625, Bol044947
8. (R)-mevalonate + ATP <=> H+ + (R)-5-phosphomevalonate + ADP (EC 2.7.1.36; MEVALONATE-KINASE-RXN)
   enzyme: mevalonate kinase, encoded by Bol032405, Bol012781
9. (R)-5-phosphomevalonate + ATP <=> (R)-mevalonate diphosphate + ADP (EC 2.7.4.2; PHOSPHOMEVALONATE-KINASE-RXN)
   enzyme: phosphomevalonate kinase, encoded by Bol014044
10. (R)-mevalonate diphosphate + ATP => phosphate + CO2 + 3-methylbut-3-en-1-yl diphosphate + ADP (EC 4.1.1.33; DIPHOSPHOMEVALONTE-DECARBOXYLASE-RXN)
   enzyme: diphosphomevalonate decarboxylase, encoded by Bol025186

Genes (40): Bol034402, Bol033107, Bol021491, Bol037851, Bol045796, Bol027375, Bol025714, Bol005099, Bol014868, Bol007930, Bol036967, Bol028967, Bol038277, Bol027478, Bol018899, Bol032313, Bol033106, Bol043089, Bol045227, Bol021858, Bol041403, Bol014698, Bol009309, Bol014824, Bol016515, Bol034997, Bol033051, Bol039236, Bol016010, Bol043302, Bol027126, Bol017698, Bol017681, Bol027626, Bol027625, Bol044947, Bol032405, Bol012781, Bol014044, Bol025186

Identifier: PWY-5910
Synonyms: GGPP biosynthesis
Pathway class: Diterpenoid Biosynthesis; Geranylgeranyl Diphosphate Biosynthesis
Sub-pathways: geranylgeranyl diphosphate biosynthesis; trans, trans-farnesyl diphosphate biosynthesis; mevalonate pathway I
Linked pathways: geranylgeranyl diphosphate -> geranylgeranyl diphosphate + a protein that ends with a CaaL sequence => a geranylgeranylated protein that ends with a CaaL sequence + diphosphate -> geranylgeranyl diphosphate + a protein that ends with a CaaL sequence => a geranylgeranylated protein that ends with a CaaL sequence + diphosphate
Evidence in the reference record: computational

Summary (from the reference record of this pathway):
Geranylgeranyl diphosphate (also known as geranylgeranyl pyrophosphate, or GGPP) is a crucial compound involved in the biosynthesis of a number of classes of metabolites and geranylgeranyl diphosphate is also used in posttranslational modifications of proteins (geranylgeranylation) which is important for membrane adhesion as well as the function of some proteins [PMID 11500541, 16183844]. In Arabidopsis, GGPP can be made in the cytosol, via mevalonate (depicted in this pathway), or in the plastid, via MEP, (shown in superpathway of geranylgeranyl diphosphate biosynthesis II (via MEP)). The GGPP made in these different locations has different fates. In plants, cytosolic GGPP is mainly used in the geranylgeranylation of proteins [PMID 12427975]. The GGPP synthesized in the plastids is an intermediate in the biosynthesis of essentail compounds such as chlorophylls, carotenoids, tocopherols, plastoquinones, and gibberellins [PMID 12427975], as well as a variety of secondary metabolites. GGPP may be synthesized from (2E,6E)-farnesyl diphosphate either by dedicated enzymes, such as the farnesyltranstransferase of Saccharomyces cerevisiae S288C, or by the action of polyprenyl transferases such as the solanesyl diphosphate synthase from Rhodobacter capsulatus or octaprenyl diphosphate synthase from Escherichia coli K12. It should be noted that the building blocks for (2E,6E)-farnesyl diphosphate are synthesized in different organisms by different pathways. While most eukaryotes and some bacteria use the mevalonate pathway I, most bacteria, as well as green algae utilize the methylerythritol phosphate pathway I (as described in the two superpathways superpathway of geranylgeranyldiphosphate biosynthesis I (via mevalonate) and superpathway of geranylgeranyl diphosphate biosynthesis II (via MEP)).
